L-valine biosynthesis in Extensimonas vulgaris

Class: Amino-acid biosynthesis. Proteins placed by automatic annotation (unreviewed entries).

Sub-pathway: L-valine from pyruvate
Step 1 of 4: acetolactate synthase (EC 2.2.1.6). Genes: DFR45_10911 (A0A369AFS4), DFR45_10912 (A0A369AGD8)
  2 pyruvate + H(+) = (2S)-2-acetolactate + CO2 [RHEA:25249]
Step 2 of 4: ketol-acid reductoisomerase (NADP(+)) (EC 1.1.1.86); ketol-acid reductoisomerase [NAD(P)(+)] (EC 1.1.1.383). Genes: ilvC (DFR45_10913, A0A369ALB4)
  (2R)-2,3-dihydroxy-3-methylbutanoate + NADP(+) = (2S)-2-acetolactate + NADPH + H(+) [RHEA:22068]
  (2R,3R)-2,3-dihydroxy-3-methylpentanoate + NADP(+) = (S)-2-ethyl-2-hydroxy-3-oxobutanoate + NADPH + H(+) [RHEA:13493]
Step 3 of 4: dihydroxy-acid dehydratase (EC 4.2.1.9). Genes: ilvD (DFR45_101111, A0A369ATB0)
  (2R,3R)-2,3-dihydroxy-3-methylpentanoate = (S)-3-methyl-2-oxopentanoate + H2O [RHEA:27694]
  (2R)-2,3-dihydroxy-3-methylbutanoate = 3-methyl-2-oxobutanoate + H2O [RHEA:24809]
Step 4 of 4: branched-chain-amino-acid transaminase (EC 2.6.1.42). Genes: ilvE (DFR45_102394, A0A369ANM6)
  L-leucine + 2-oxoglutarate = 4-methyl-2-oxopentanoate + L-glutamate [RHEA:18321]
  L-valine + 2-oxoglutarate = 3-methyl-2-oxobutanoate + L-glutamate [RHEA:24813]
  L-isoleucine + 2-oxoglutarate = (S)-3-methyl-2-oxopentanoate + L-glutamate [RHEA:24801]
